Ubiquinone biosynthesis in Himantopus himantopus

Class: Cofactor biosynthesis. Proteins placed by automatic annotation (unreviewed entries).

Member: 4-hydroxybenzoate polyprenyltransferase (EC 2.5.1.39). Genes: Ubiad1 (HIMHIM_R02465, A0A7L1KMB1)
  all-trans-decaprenyl diphosphate + 4-hydroxybenzoate = 4-hydroxy-3-(all-trans-decaprenyl)benzoate + diphosphate [RHEA:44564]
  menadiol + (2E,6E,10E)-geranylgeranyl diphosphate = menaquinol-4 + diphosphate [RHEA:74083]
Other members. Genes: Coq9 (HIMHIM_R08277, A0A7L1KR64), Coq8a (HIMHIM_R05066, A0A7L1LA87)
